Carbohydrate-active enzymes of one genome, by CAZy family (locus or protein name [GenBank protein]).
Glycoside Hydrolases (GH) in 171 proteins; GlycosylTransferases (GT) in 52 proteins; Polysaccharide Lyases (PL) in 22 proteins; Carbohydrate Esterases (CE) in 15 proteins; Carbohydrate-Binding Modules (CBM) in 26 proteins

GH1
  EWM63_03155 [QBE62101.1]
  EWM63_15175 [QBE64158.1]
  EWM63_18450 [QBE64724.1]
  EWM63_09590 (fragment) [QBE67188.1]
  EWM63_30460 [QBE66758.1]
GH2
  EWM63_30385 [QBE66747.1]
  EWM63_00515 [QBE61671.1]
  EWM63_28320 [QBE66394.1]
  EWM63_26460 [QBE67524.1]
  EWM63_30710 [QBE66801.1]
  EWM63_07695 [QBE62864.1]
  EWM63_30375 [QBE66745.1]
  EWM63_30245 [QBE66721.1]
  EWM63_26995 [QBE66180.1]
  EWM63_26200 [QBE66047.1]
  EWM63_15460 [QBE64209.1]
  EWM63_00630 [QBE61690.1]
  EWM63_30750 [QBE66808.1]
  EWM63_26370 [QBE66077.1]
  EWM63_01800 [QBE67010.1]
GH3
  EWM63_01685 [QBE61865.1]
  EWM63_05990 [QBE62577.1]
  EWM63_01960 (fragment) [QBE67017.1]
  EWM63_01940 [QBE61905.1]
  EWM63_15465 [QBE64210.1]
  EWM63_30575 [QBE66778.1]
  EWM63_06455 (NagZ) [QBE67122.1]
  EWM63_30625 [QBE66787.1]
  EWM63_22910 [QBE67448.1]
  EWM63_21145 [QBE65194.1]
  EWM63_22265 [QBE67437.1]
  EWM63_15185 [QBE64160.1]
  EWM63_30720 [QBE66803.1]
GH5
  EWM63_01710 [QBE61870.1]
  EWM63_21150 [QBE65195.1]
  EWM63_15170 [QBE64157.1]
GH8
  EWM63_01950 [QBE61907.1]
GH9
  EWM63_07680 [QBE62861.1]
GH10
  EWM63_05925 [QBE62567.1]
GH13
  EWM63_07985 [QBE62917.1]
  EWM63_18265 [QBE64690.1]
  EWM63_18230 [QBE67356.1]
  EWM63_18285 [QBE64693.1]
  EWM63_01145 [QBE61772.1]
GH16
  EWM63_13200 [QBE63821.1]
GH18
  EWM63_06470 [QBE62657.1]
GH19
  EWM63_02300 [QBE61965.1]
GH20
  EWM63_00925 [QBE66988.1]
GH23
  EWM63_16780 [QBE64437.1]
  EWM63_11380 [QBE63494.1]
  EWM63_30895 [QBE66834.1]
  EWM63_02705 [QBE62029.1]
  EWM63_04775 [QBE62379.1]
  EWM63_11990 [QBE63604.1]
GH25
  EWM63_24580 [QBE65764.1]
GH27
  EWM63_04280 [QBE62298.1]
  EWM63_00635 [QBE66981.1]
GH27+CBM51
  EWM63_01955 [QBE61908.1]
  EWM63_24945 [QBE65824.1]
GH28
  EWM63_03450 [QBE62157.1]
  EWM63_00455 [QBE61660.1]
  EWM63_01935 [QBE61904.1]
  EWM63_03460 [QBE62159.1]
  EWM63_17235 [QBE67333.1]
  EWM63_00980 [QBE61746.1]
  EWM63_07255 [QBE62789.1]
GH30
  EWM63_15160 [QBE64155.1]
GH31
  EWM63_08735 [QBE67169.1]
  EWM63_18250 [QBE64687.1]
  EWM63_22905 [QBE65489.1]
GH32
  EWM63_25235 [QBE65878.1]
GH33
  EWM63_08510 [QBE63008.1]
GH35
  EWM63_01235 [QBE61785.1]
  EWM63_12630 [QBE67245.1]
  EWM63_22900 [QBE65488.1]
GH35+CBM32
  EWM63_22930 [QBE65493.1]
GH36
  EWM63_03440 [QBE62155.1]
  EWM63_01945 [QBE61906.1]
  EWM63_24985 [QBE65832.1]
GH39
  EWM63_25015 [QBE65838.1]
  EWM63_22045 [QBE65339.1]
  EWM63_01925 [QBE67016.1]
GH43
  EWM63_26695 [QBE66128.1]
  EWM63_23175 [QBE65533.1]
  EWM63_23250 [QBE65546.1]
  EWM63_01790 [QBE61884.1]
  EWM63_26730 [QBE66134.1]
  EWM63_07300 [QBE62795.1]
  EWM63_23220 [QBE65542.1]
  EWM63_07200 [QBE62781.1]
  EWM63_00975 [QBE61745.1]
  EWM63_01770 [QBE61881.1]
  EWM63_26190 [QBE66045.1]
  EWM63_26270 [QBE66060.1]
  EWM63_00920 [QBE66987.1]
  EWM63_23170 [QBE65532.1]
  EWM63_00985 [QBE61747.1]
  EWM63_01795 [QBE61885.1]
  EWM63_23255 [QBE67459.1]
  EWM63_23215 [QBE65541.1]
GH43+CBM13
  EWM63_13075 [QBE63798.1]
GH43+CBM91
  EWM63_00915 [QBE61735.1]
  EWM63_22800 [QBE65471.1]
  EWM63_30785 [QBE66814.1]
  EWM63_16875 [QBE64452.1]
  EWM63_29685 [QBE66629.1]
  EWM63_30325 [QBE67596.1]
  EWM63_29530 [QBE67582.1]
  EWM63_05940 [QBE67109.1]
  EWM63_30440 [QBE66755.1]
GH43+GH35
  EWM63_22820 [QBE65474.1]
GH43+GH43
  EWM63_26375 [QBE66078.1]
GH51
  EWM63_23210 [QBE65540.1]
GH53
  EWM63_03885 [QBE62230.1]
  EWM63_12615 [QBE63713.1]
GH55
  EWM63_00555 [QBE61678.1]
  EWM63_30615 [QBE66785.1]
GH65
  EWM63_11615 [QBE63539.1]
GH67
  EWM63_05920 [QBE62566.1]
GH73
  EWM63_19065 (FlgJ) [QBE64833.1]
  EWM63_23845 [QBE67478.1]
GH74
  EWM63_22885 [QBE65486.1]
GH78
  EWM63_30585 [QBE67601.1]
GH88
  EWM63_01445 [QBE61820.1]
  EWM63_01245 [QBE66999.1]
GH92
  EWM63_01750 [QBE61878.1]
  EWM63_02095 [QBE61931.1]
GH94
  EWM63_06095 [QBE67114.1]
  EWM63_14835 [QBE64095.1]
GH95
  EWM63_00510 [QBE66977.1]
  EWM63_22890 [QBE67447.1]
  EWM63_04240 [QBE62291.1]
GH97
  EWM63_02085 [QBE61929.1]
  EWM63_23205 [QBE65539.1]
GH102
  EWM63_09350 [QBE63145.1]
GH103
  EWM63_06075 (MltB) [QBE62591.1]
GH105
  EWM63_11645 [QBE63544.1]
  EWM63_01970 [QBE61910.1]
  EWM63_07250 [QBE62788.1]
  EWM63_22795 [QBE65470.1]
  EWM63_28300 [QBE67561.1]
  EWM63_28325 [QBE67562.1]
  EWM63_07210 [QBE67138.1]
  EWM63_22955 [QBE67450.1]
  EWM63_03310 [QBE62131.1]
  EWM63_07630 [QBE62852.1]
  EWM63_01990 [QBE67018.1]
GH106
  EWM63_03630 [QBE62187.1]
  EWM63_23695 [QBE65618.1]
  EWM63_03150 [QBE62100.1]
GH115
  EWM63_02965 [QBE62071.1]
  EWM63_05935 [QBE62569.1]
GH116+CBM6
  EWM63_29355 (fragment) [QBE66570.1]
GH144
  EWM63_06125 [QBE62599.1]
GH146
  EWM63_23225 [QBE65543.1]
GH154
  EWM63_22960 [QBE65497.1]
  EWM63_01995 [QBE67019.1]
  EWM63_11660 [QBE63547.1]
GHnc
  EWM63_27605 [QBE66280.1]
  EWM63_02035 [QBE61920.1]
  EWM63_02010 [QBE61916.1]
  EWM63_25230 [QBE65877.1]
  EWM63_28770 (MltG) [QBE66469.1]
GT1
  EWM63_27055 (fragment) [QBE66188.1]
  EWM63_24185 [QBE65698.1]
  EWM63_09920 [QBE63241.1]
GT2
  EWM63_18965 [QBE64813.1]
  EWM63_12015 [QBE63608.1]
  EWM63_11585 [QBE63533.1]
  EWM63_14330 [QBE64023.1]
  EWM63_12020 [QBE63609.1]
  EWM63_17855 [QBE64624.1]
  EWM63_24755 [QBE65790.1]
  EWM63_18960 [QBE64812.1]
  EWM63_20285 [QBE65041.1]
  EWM63_17740 [QBE64604.1]
GT2+GT2
  EWM63_18955 (fragment) [QBE64811.1]
GT4
  EWM63_11895 (fragment) [QBE63589.1]
  EWM63_10570 [QBE63350.1]
  EWM63_18950 [QBE64810.1]
  EWM63_02780 [QBE62042.1]
  EWM63_11910 [QBE63592.1]
  EWM63_05645 [QBE62519.1]
  EWM63_25455 [QBE65916.1]
  EWM63_11900 [QBE63590.1]
  EWM63_05635 [QBE62517.1]
  EWM63_16055 [QBE64318.1]
  EWM63_26990 [QBE66179.1]
  EWM63_16050 [QBE64317.1]
GT4+GT4+GT4
  EWM63_17760 [QBE64608.1]
GT9
  EWM63_25460 [QBE65917.1]
  EWM63_17110 (WaaC) [QBE64495.1]
  EWM63_17865 (WaaF) [QBE64626.1]
GT14
  EWM63_05660 [QBE62522.1]
GT20
  EWM63_24465 (GgpS) [QBE65745.1]
GT28
  EWM63_08115 (MurG) [QBE62938.1]
GT30
  EWM63_17115 [QBE67331.1]
GT32
  EWM63_05675 [QBE62524.1]
GT41
  EWM63_14340 [QBE64025.1]
GT51
  EWM63_10800 [QBE63391.1]
  EWM63_16970 (MtgA) [QBE67327.1]
  EWM63_29710 [QBE66632.1]
GT84+GH189+GH94
  EWM63_11190 [QBE67218.1]
GT104
  EWM63_21925 (EarP) [QBE65318.1]
GT119
  EWM63_08990 (RodA) [QBE63095.1]
  EWM63_08120 (FtsW) [QBE62939.1]
GT121
  EWM63_17860 [QBE64625.1]
  EWM63_11885 [QBE63588.1]
GT136
  EWM63_17720 [QBE64602.1]
  EWM63_23460 [QBE65582.1]
GTnc
  EWM63_11920 [QBE63594.1]
  EWM63_12085 [QBE67233.1]
  EWM63_14335 [QBE64024.1]
  EWM63_17240 [QBE64516.1]
  EWM63_17845 [QBE64622.1]
PL1
  EWM63_25345 [QBE65899.1]
PL1+CE8
  EWM63_25495 [QBE65924.1]
PL5
  EWM63_01465 [QBE67005.1]
PL8
  EWM63_06965 [QBE62744.1]
  EWM63_03305 [QBE62130.1]
PL8+CBM96
  EWM63_01225 [QBE61783.1]
  EWM63_11635 [QBE63542.1]
  EWM63_03315 [QBE62132.1]
PL10
  EWM63_29660 (PelA) [QBE66624.1]
  EWM63_00450 (PelA) [QBE66976.1]
PL11
  EWM63_07215 [QBE67139.1]
  EWM63_30015 [QBE66680.1]
PL12
  EWM63_05625 [QBE62515.1]
PL15
  EWM63_05665 [QBE67103.1]
PL26
  EWM63_30380 [QBE66746.1]
PL42
  neuraminidase [QBE67449.1]
PLnc
  EWM63_02040 [QBE67021.1]
  EWM63_02100 [QBE61932.1]
  EWM63_01965 [QBE61909.1]
  EWM63_07145 [QBE62770.1]
  EWM63_07165 [QBE62774.1]
  EWM63_07155 [QBE62772.1]
CE4
  EWM63_26105 (PuuE) [QBE66030.1]
CE7
  EWM63_29110 [QBE66525.1]
CE8
  EWM63_17230 [QBE64515.1]
  EWM63_22810 [QBE65473.1]
  EWM63_00785 [QBE61711.1]
CE9
  EWM63_03280 [QBE62125.1]
  EWM63_06445 (NagA) [QBE62653.1]
CE11
  EWM63_08060 [QBE62930.1]
CE12
  EWM63_22790 [QBE65469.1]
  EWM63_03465 [QBE67054.1]
  EWM63_07195 [QBE62780.1]
  EWM63_17225 [QBE64514.1]
  EWM63_02530 [QBE67032.1]
CE12+CE12
  EWM63_07220 [QBE62783.1]
CBM2+GH6
  EWM63_22275 [QBE65377.1]
CBM10+GH26
  EWM63_22260 [QBE65375.1]
CBM32
  EWM63_06105 [QBE67115.1]
CBM41+CBM48+GH13
  EWM63_25425 [QBE67507.1]
CBM48+GH13
  EWM63_18270 [QBE64691.1]
CBM50
  EWM63_20720 [QBE65117.1]
  EWM63_08875 [QBE63076.1]
CBM85+GH10
  EWM63_02090 [QBE61930.1]

The entry described above is Pseudoduganella lutea DSM 17473.